Pentose phosphate pathway in Halobacterium hubeiense

Class: Carbohydrate degradation. Proteins placed by automatic annotation (unreviewed entries).

Sub-pathway: D-ribose 5-phosphate from D-ribulose 5-phosphate (non-oxidative stage)
Step 1 of 1: ribose-5-phosphate isomerase (EC 5.3.1.6). Genes: rpiA (HHUB_3676, A0A0U5H548)
  aldehydo-D-ribose 5-phosphate = D-ribulose 5-phosphate [RHEA:14657]

Sub-pathway: D-ribulose 5-phosphate from D-glucose 6-phosphate (oxidative stage)
Step 1 of 3: glucose-6-phosphate dehydrogenase [NAD(P)(+)] (EC 1.1.1.363). Genes: azf (HHUB_1317, A0A0U5CV88)
  D-glucose 6-phosphate + NAD(+) = 6-phospho-D-glucono-1,5-lactone + NADH + H(+) [RHEA:38215]

Not placed at a step:
Member: phosphogluconate dehydrogenase (NAD(+)-dependent, decarboxylating) (EC 1.1.1.343). Genes: gndA (HHUB_1082, A0A0U5GYV0)
  6-phospho-D-gluconate + NAD(+) = D-ribulose 5-phosphate + CO2 + NADH [RHEA:33023]
